GDP-L-fucose biosynthesis via de novo pathway in Leptocoma aspasia

Class: Nucleotide-sugar biosynthesis. Proteins placed by automatic annotation (unreviewed entries).

Sub-pathway: GDP-L-fucose from GDP-alpha-D-mannose
Step 1 of 2: GDP-mannose 4,6-dehydratase (EC 4.2.1.47). Genes: Gmds (LEPASP_R09430, A0A7L0UXV9)
  GDP-alpha-D-mannose = GDP-4-dehydro-alpha-D-rhamnose + H2O [RHEA:23820]
Step 2 of 2: GDP-L-fucose synthase (EC 1.1.1.271). Genes: Tsta3 (LEPASP_R13320, A0A7L0UTX7)
  GDP-beta-L-fucose + NADP(+) = GDP-4-dehydro-alpha-D-rhamnose + NADPH + H(+) [RHEA:18885]
